# Photosynthesis > calvin cycle > ribulose-1,5-bisphosphat carboxylase/oxygenase (RuBisCo) activity > RuBisCo assembly

Organism: Daucus carota
Source: MapMan bin assignment (PLAZA 5.0)

Photosynthesis > calvin cycle > ribulose-1,5-bisphosphat carboxylase/oxygenase (RuBisCo) activity > RuBisCo assembly > CPN60 chaperonin heterodimer (6):
- DCAR_001317
- DCAR_001968
- DCAR_015518
- DCAR_016198
- DCAR_018790
- DCAR_026693

Photosynthesis > calvin cycle > ribulose-1,5-bisphosphat carboxylase/oxygenase (RuBisCo) activity > RuBisCo assembly > auxiliary co-chaperone (CPN20) (1):
- DCAR_028467

Photosynthesis > calvin cycle > ribulose-1,5-bisphosphat carboxylase/oxygenase (RuBisCo) activity > RuBisCo assembly > auxiliary co-chaperone (CPN10) (1):
DCAR_025027

Photosynthesis > calvin cycle > ribulose-1,5-bisphosphat carboxylase/oxygenase (RuBisCo) activity > RuBisCo assembly > assembly factor (RbcX) (3):
DCAR_002072, DCAR_003214, DCAR_024989

Photosynthesis > calvin cycle > ribulose-1,5-bisphosphat carboxylase/oxygenase (RuBisCo) activity > RuBisCo assembly > assembly factor (RAF1) (2):
- DCAR_030973
- DCAR_002178

Photosynthesis > calvin cycle > ribulose-1,5-bisphosphat carboxylase/oxygenase (RuBisCo) activity > RuBisCo assembly > assembly factor (RAF2) (1):
- DCAR_018067

Photosynthesis > calvin cycle > ribulose-1,5-bisphosphat carboxylase/oxygenase (RuBisCo) activity > RuBisCo assembly > assembly factor (BSD2) (1):
- DCAR_003091

Identifier: 1.2.1.2
Parent bin: Photosynthesis > calvin cycle > ribulose-1,5-bisphosphat carboxylase/oxygenase (RuBisCo) activity
Child terms with annotated genes: Photosynthesis > calvin cycle > ribulose-1,5-bisphosphat carboxylase/oxygenase (RuBisCo) activity > RuBisCo assembly > CPN60 chaperonin heterodimer (6); Photosynthesis > calvin cycle > ribulose-1,5-bisphosphat carboxylase/oxygenase (RuBisCo) activity > RuBisCo assembly > auxiliary co-chaperone (CPN20) (1); Photosynthesis > calvin cycle > ribulose-1,5-bisphosphat carboxylase/oxygenase (RuBisCo) activity > RuBisCo assembly > auxiliary co-chaperone (CPN10) (1); Photosynthesis > calvin cycle > ribulose-1,5-bisphosphat carboxylase/oxygenase (RuBisCo) activity > RuBisCo assembly > assembly factor (RbcX) (3); Photosynthesis > calvin cycle > ribulose-1,5-bisphosphat carboxylase/oxygenase (RuBisCo) activity > RuBisCo assembly > assembly factor (RAF1) (2); Photosynthesis > calvin cycle > ribulose-1,5-bisphosphat carboxylase/oxygenase (RuBisCo) activity > RuBisCo assembly > assembly factor (RAF2) (1); Photosynthesis > calvin cycle > ribulose-1,5-bisphosphat carboxylase/oxygenase (RuBisCo) activity > RuBisCo assembly > assembly factor (BSD2) (1)
